L-isoleucine biosynthesis in Nitrospirillum amazonense

Class: Amino-acid biosynthesis. Proteins placed by automatic annotation (unreviewed entries).

Sub-pathway: 2-oxobutanoate from pyruvate
Step 1 of 3: (R)-citramalate synthase (EC 2.3.3.21). Genes: FBZ88_102335 (A0A560GAN7), FBZ90_10968 (A0A560H2D0)
  pyruvate + acetyl-CoA + H2O = (3R)-citramalate + CoA + H(+) [RHEA:19045]

Sub-pathway: L-isoleucine from 2-oxobutanoate
Step 1 of 4: acetolactate synthase (EC 2.2.1.6). Genes: FBZ88_112107 (A0A560FRJ8), FBZ90_11887 (A0A560GPF1), FBZ90_11886 (A0A560GPG3), FBZ88_112108 (A0A560HZU2)
  2 pyruvate + H(+) = (2S)-2-acetolactate + CO2 [RHEA:25249]
Step 2 of 4: ketol-acid reductoisomerase (NADP(+)) (EC 1.1.1.86); ketol-acid reductoisomerase [NAD(P)(+)] (EC 1.1.1.383). Genes: ilvC (FBZ88_112109, A0A560FRK0), ilvC (FBZ90_11888, A0A560GPE9)
  (2R)-2,3-dihydroxy-3-methylbutanoate + NADP(+) = (2S)-2-acetolactate + NADPH + H(+) [RHEA:22068]
  (2R,3R)-2,3-dihydroxy-3-methylpentanoate + NADP(+) = (S)-2-ethyl-2-hydroxy-3-oxobutanoate + NADPH + H(+) [RHEA:13493]
Step 3 of 4: dihydroxy-acid dehydratase (EC 4.2.1.9). Genes: ilvD (FBZ88_105230, A0A560G3V1), ilvD (FBZ90_105108, A0A560HAB8)
  (2R)-2,3-dihydroxy-3-methylbutanoate = 3-methyl-2-oxobutanoate + H2O [RHEA:24809]
  (2R,3R)-2,3-dihydroxy-3-methylpentanoate = (S)-3-methyl-2-oxopentanoate + H2O [RHEA:27694]
Step 4 of 4: branched-chain-amino-acid transaminase (EC 2.6.1.42). Genes: FBZ90_11067 (A0A560GZX9)
  L-leucine + 2-oxoglutarate = 4-methyl-2-oxopentanoate + L-glutamate [RHEA:18321]
  L-valine + 2-oxoglutarate = 3-methyl-2-oxobutanoate + L-glutamate [RHEA:24813]
  L-isoleucine + 2-oxoglutarate = (S)-3-methyl-2-oxopentanoate + L-glutamate [RHEA:24801]
Step 4 of 4: branched-chain-amino-acid transaminase (EC 2.6.1.42). Genes: FBZ88_116125 (A0A560FL18)
  L-isoleucine + 2-oxoglutarate = (S)-3-methyl-2-oxopentanoate + L-glutamate [RHEA:24801]
  L-leucine + 2-oxoglutarate = 4-methyl-2-oxopentanoate + L-glutamate [RHEA:18321]
  L-valine + 2-oxoglutarate = 3-methyl-2-oxobutanoate + L-glutamate [RHEA:24813]
Step 4 of 4: branched-chain-amino-acid transaminase (EC 2.6.1.42). Genes: FBZ88_1147 (A0A560FN88)
  L-valine + 2-oxoglutarate = 3-methyl-2-oxobutanoate + L-glutamate [RHEA:24813]
  L-leucine + 2-oxoglutarate = 4-methyl-2-oxopentanoate + L-glutamate [RHEA:18321]
  L-isoleucine + 2-oxoglutarate = (S)-3-methyl-2-oxopentanoate + L-glutamate [RHEA:24801]
